Pathway: C5-Branched dibasic acid metabolism - Cycloclasticus zancles
KEGG pathway cza00660
Organism: Cycloclasticus zancles (Prokaryotes > Bacteria > other Gammaproteobacteria > Cycloclasticus)
Projected from a reference pathway through KEGG orthologs, so not all of it need apply to this organism.
Class: Metabolism > Carbohydrate metabolism

Isoleucine biosynthesis, pyruvate => 2-oxobutanoate (module M00535, complete in this genome)
(1) Pyruvate => (R)-2-Methylmalate. Acetyl-CoA + Pyruvate + H2O <=> (R)-2-Methylmalate + CoA (R07399, EC 2.3.3.21). Catalysed by (R)-citramalate synthase: leuA2 (CYCME_2324).
(2) (R)-2-Methylmalate <=> 2-Methylmaleate. (R)-2-Methylmalate <=> 2-Methylmaleate + H2O (R03896, EC 4.2.1.35). Catalysed by 3-isopropylmalate/(R)-2-methylmalate dehydratase large subunit: leuC (CYCME_2326); 3-isopropylmalate/(R)-2-methylmalate dehydratase small subunit: leuD (CYCME_2325).
(3) 2-Methylmaleate <=> D-erythro-3-Methylmalate. 2-Methylmaleate + H2O <=> D-erythro-3-Methylmalate (R03898, EC 4.2.1.35). Catalysed by 3-isopropylmalate/(R)-2-methylmalate dehydratase large subunit: leuC; 3-isopropylmalate/(R)-2-methylmalate dehydratase small subunit: leuD.
(4) D-erythro-3-Methylmalate <=> 2-Oxobutanoate. 2-Oxobutanoate + CO2 + NADH + H+ <=> D-erythro-3-Methylmalate + NAD+ (R00994, EC 1.1.1.85). Catalysed by 3-isopropylmalate dehydrogenase: leuB (CYCME_2323).

Further reactions
  Pyruvate => (S)-2-Acetolactate. (S)-2-Acetolactate + CO2 <=> 2 Pyruvate (R00226, EC 2.2.1.6). Catalysed by acetolactate synthase I/II/III large subunit: ilvB2 (CYCME_2484), ilvB (CYCME_1042); acetolactate synthase I/III small subunit: ilvN (CYCME_2483).
  Itaconate <=> Itaconyl-CoA. ATP + Itaconate + CoA <=> ADP + Orthophosphate + Itaconyl-CoA (R02404, EC 6.2.1.5). Catalysed by succinyl-CoA synthetase alpha subunit: sucD (CYCME_2370); succinyl-CoA synthetase beta subunit: sucC (CYCME_2371).

Modules complete in this genome
  Isoleucine biosynthesis, pyruvate => 2-oxobutanoate (M00535)
